Organism: Actinokineospora iranica. Proteins placed by automatic annotation (unreviewed entries).

Member: beta-ketoacyl-[acyl-carrier-protein] synthase III (EC 2.3.1.180). Genes: fabH (SAMN05216174_10357, A0A1G6MVM5), fabH (SAMN05216174_108104, A0A1G6SPR1)
  malonyl-[ACP] + acetyl-CoA + H(+) = 3-oxobutanoyl-[ACP] + CO2 + CoA [RHEA:12080]
Member: 3-oxoacyl-[acyl-carrier-protein] reductase (EC 1.1.1.100). Genes: SAMN05216174_101401 (A0A1G6JGY4)
  a (3R)-hydroxyacyl-[ACP] + NADP(+) = a 3-oxoacyl-[ACP] + NADPH + H(+) [RHEA:17397]
Member: beta-ketoacyl-[acyl-carrier-protein] synthase I (EC 2.3.1.41); beta-ketoacyl-[acyl-carrier-protein] synthase II (EC 2.3.1.179). Genes: SAMN05216174_10355 (A0A1G6MVQ8)
  a fatty acyl-[ACP] + malonyl-[ACP] + H(+) = a 3-oxoacyl-[ACP] + holo-[ACP] + CO2 [RHEA:22836]
  (9Z)-hexadecenoyl-[ACP] + malonyl-[ACP] + H(+) = 3-oxo-(11Z)-octadecenoyl-[ACP] + holo-[ACP] + CO2 [RHEA:55040]
Other members. Genes: acpP (SAMN05216174_10356, A0A1G6MWQ9), SAMN05216174_107238 (A0A1G6S5A3), SAMN05216174_10898 (A0A1G6SPZ8), SAMN05216174_11022 (A0A1G6TYW0), SAMN05216174_11025 (A0A1G6U1E2)

Pathway: fatty acid biosynthesis (lipid metabolism) in Actinokineospora iranica.
